drosopterin and aurodrosopterin biosynthesis in Ascophyllum nodosum
Subsystem of 16bestgem Ascophyllum nodosum MALE, a genome-scale metabolic model of Ascophyllum nodosum. It holds 3 reactions and 5 genes.

1. GTP 7,8-8,9-dihydrolase
   GTP + H2O => H+ + formate + 7,8-dihydroneopterin 3'-triphosphate  (cytosol)
   Genes: A_nodosum_M_contig3395_5_1

2. 2-Amino-4-hydroxy-6-(erythro-1,2,3-trihydroxypropyl)
   7,8-dihydroneopterin 3'-triphosphate => (6R)-6-pyruvoyl-5,6,7,8-tetrahydropterin + triphosphate + H+  (cytosol)
   Genes: A_nodosum_M_contig661_6_4

3. dihydropterin deaminase
   7,8-dihydropterin + H2O + H+ => 7,8-dihydrolumazine + ammonium  (cytosol)
   Genes: (A_nodosum_M_contig21_125_2) or (A_nodosum_M_contig3236_1_2) or (A_nodosum_M_contig192_35_1)